Glycolysis in Sphingomonas oleivorans

Class: Carbohydrate degradation. Proteins placed by automatic annotation (unreviewed entries).

Sub-pathway: D-glyceraldehyde 3-phosphate and glycerone phosphate from D-glucose
Step 2 of 4: glucose-6-phosphate isomerase (EC 5.3.1.9). Genes: pgi (CLG96_17295, A0A2T5FTC3)
  alpha-D-glucose 6-phosphate = beta-D-fructose 6-phosphate [RHEA:11816]

Sub-pathway: D-glyceraldehyde 3-phosphate from glycerone phosphate
Step 1 of 1: triose-phosphate isomerase (EC 5.3.1.1). Genes: tpiA (CLG96_12010, A0A2T5FVS6)
  D-glyceraldehyde 3-phosphate = dihydroxyacetone phosphate [RHEA:18585]

Sub-pathway: pyruvate from D-glyceraldehyde 3-phosphate
Step 2 of 5: phosphoglycerate kinase (EC 2.7.2.3). Genes: pgk (CLG96_09610, A0A2T5FYM9)
  (2R)-3-phosphoglycerate + ATP = (2R)-3-phospho-glyceroyl phosphate + ADP [RHEA:14801]
Step 3 of 5: phosphoglycerate mutase (2,3-diphosphoglycerate-dependent) (EC 5.4.2.11); phosphoglycerate mutase (2,3-diphosphoglycerate-independent) (EC 5.4.2.12). Genes: gpmA (CLG96_10075, A0A2T5FX84)
  (2R)-2-phosphoglycerate = (2R)-3-phosphoglycerate [RHEA:15901]
Step 4 of 5: phosphopyruvate hydratase (EC 4.2.1.11). Genes: eno (CLG96_13900, A0A2T5FWP4)
  (2R)-2-phosphoglycerate = phosphoenolpyruvate + H2O [RHEA:10164]
Step 5 of 5: pyruvate kinase (EC 2.7.1.40). Genes: pyk (CLG96_10095, A0A2T5FX88)
  pyruvate + ATP = phosphoenolpyruvate + ADP + H(+) [RHEA:18157]

Not placed at a step:
Other members. Genes: CLG96_04315 (A0A2T5G2H7)
